MapMan bin: RNA biosynthesis > RNA polymerase I-dependent transcription > transcription initiation factor (BRP1)
Species: Beta vulgaris
Database: MapMan bin assignment (PLAZA 5.0)
Identifier: 15.2.2
Parent bin: RNA biosynthesis > RNA polymerase I-dependent transcription

Genes assigned to this bin (1):
- EL10Ac6g14931
